# Quorum sensing - Cellulomonas iranensis
KEGG pathway cira02024
Organism: Cellulomonas iranensis (Prokaryotes > Bacteria > Actinomycetota > Cellulomonas)
Derived from the reference map by orthology, which does not show that the pathway is active here.
Class: Cellular Processes > Cellular community - prokaryotes

Quorum sensing (QS) is a regulatory system that allows bacteria to share information about cell density and adjust gene expression accordingly. All QS bacteria produce and release chemical signal molecules called autoinducers (AIs) that increase in concentration as a function of cell density. The most commonly studied AIs belong to one of the following three categories: acylated homoserine lactones, also referred to as AI-1, used by Gram-negative bacteria; peptide signals, used by Gram-positive bacteria; and AI-2, used by both Gram-negative and Gram-positive bacteria. QS can be divided into at least 4 steps: production of AIs by the bacterial cell; release of AIs, either actively or passively, into the surrounding environment; recognition of AIs by specific receptors; and leading to changes in gene regulation once they exceed a threshold concentration. The processes controlled by QS include virulence, competence, conjugation, antibiotic production, motility, sporulation, and biofilm formation.

Interactions and regulation (reference wiring, genes placed by orthology)
  Key: -> activation, -| inhibition, => induced expression, =| repressed expression, --- binding, -+- dissociation, ..> indirect effect, -/- lost interaction, ... state change.
  LFM56_11685 [luxS] is linked to R-THMF (relation type not given)

Genes
  LFM56_11685: S-ribosylhomocysteine lyase [K07173; EC 4.4.1.21]
  LFM56_08075: anthranilate synthase component I [K01657; EC 4.1.3.27]
  LFM56_06220: glycosyltransferase family 2 protein [K12990; EC 2.4.1.-]
  LFM56_07650: 3-deoxy-7-phosphoheptulonate synthase class II [K01626; EC 2.5.1.54]
  LFM56_01620: response regulator transcription factor [K07667]
  LFM56_03430: glutamate decarboxylase [K01580; EC 4.1.1.15]
  LFM56_00580: extracellular solute-binding protein [K02055]
  LFM56_00595: ABC transporter permease [K02053]
  LFM56_00590: ABC transporter permease [K02054]
  LFM56_00585: ABC transporter ATP-binding protein [K02052]
  LFM56_08170: ABC transporter substrate-binding protein [K01999]
  LFM56_08190: branched-chain amino acid ABC transporter permease [K01997]
  LFM56_08185: branched-chain amino acid ABC transporter permease [K01998]
  LFM56_08180: ABC transporter ATP-binding protein [K01995]
  LFM56_08175: ABC transporter ATP-binding protein [K01996]
  LFM56_07625: AMP-binding protein [K01897; EC 6.2.1.3]
  LFM56_11155: AMP-dependent synthetase/ligase [K01897; EC 6.2.1.3]
  LFM56_12275: AMP-binding protein [K01897; EC 6.2.1.3]
  LFM56_02480: Crp/Fnr family transcriptional regulator [K10914]
  LFM56_04035: cellulase family glycosylhydrolase [K01218; EC 3.2.1.78]
  ribD (LFM56_08945): bifunctional diaminohydroxyphosphoribosylaminopyrimidine deaminase/5-amino-6-(5-phosphoribosylamino)uracil reductase RibD [K11752; EC 3.5.4.26, 1.1.1.193]
  LFM56_08240: ABC transporter ATP-binding protein [K10823, K15583]
  LFM56_03455: ABC transporter substrate-binding protein [K02035]
  LFM56_08225: ABC transporter substrate-binding protein [K02035]
  LFM56_13460: ABC transporter substrate-binding protein [K02035]
  LFM56_17330: ABC transporter substrate-binding protein [K02035]
  LFM56_03460: ABC transporter permease [K02033]
  LFM56_08230: ABC transporter permease [K02033]
  LFM56_17335: ABC transporter permease [K02033]
  LFM56_03465: ABC transporter permease [K02034]
  LFM56_08235: ABC transporter permease [K02034]
  LFM56_17340: ABC transporter permease [K02034]
  LFM56_03470: ABC transporter ATP-binding protein [K02031, K02032]
  LFM56_13465: ABC transporter ATP-binding protein [K02031, K02032]
  LFM56_17345: ABC transporter ATP-binding protein [K02031, K02032]
  yidC (LFM56_00025): membrane protein insertase YidC [K03217]
  yidC (LFM56_05750): membrane protein insertase YidC [K03217]
  LFM56_09760: helix-turn-helix domain-containing protein [K20388]
  secE (LFM56_04635): preprotein translocase subunit SecE [K03073]
  secG (LFM56_08350): preprotein translocase subunit SecG [K03075]
  secY (LFM56_04840): preprotein translocase subunit SecY [K03076]
  yajC (LFM56_09260): preprotein translocase subunit YajC [K03210]
  secA (LFM56_06455): preprotein translocase subunit SecA [K03070; EC 7.4.2.8]
  ftsY (LFM56_10925): signal recognition particle-docking protein FtsY [K03110]
  ffh (LFM56_10905): signal recognition particle protein [K03106; EC 3.6.5.4]
  LFM56_12990: hypothetical protein [K03106; EC 3.6.5.4]

Compounds on the reference map, across all species
Oxygen; Orthophosphate; Sulfate; Succinate semialdehyde; 4-Aminobutanoate; L-Noradrenaline; L-Adrenaline; L-Fucose; N-Butyryl-L-homoserine lactone; N-(3-Oxooctanoyl)homoserine lactone; N-Heptanoylhomoserine lactone; N-(3-Hydroxy-7-cis-tetradecenoyl)homoserine lactone; 2-Heptyl-3-hydroxy-quinolone; AI-2; 3',5'-Cyclic diGMP; CAI-1; N-Acyl-L-homoserine lactone; cis-11-Methyl-2-dodecenoic acid; 2-Heptyl-4(1H)-quinolone; N-(4-Coumaroyl)-L-homoserine lactone; (4S)-4-Hydroxy-5-phosphooxypentane-2,3-dione; N-(3-Hydroxybutanoyl)-L-homoserine lactone; N-Hexanoyl-L-homoserine lactone; N-(3-Oxohexanoyl)-L-homoserine lactone; N-Octanoyl-L-homoserine lactone; N-3-Hydroxyoctanoyl-L-homoserine lactone; N-3-Oxo-dodecanoyl-L-homoserine lactone; cis-2-Dodecenoic acid; AIP-1; CSP; CSP; Blp; SHP2; SHP3; cCF10; iCF10; cAD1; iAD1; ComX pheromone; PhrA pentapeptide; PhrC pentapeptide; PhrE pentapeptide; PhrF pentapeptide; PhrG pentapeptide; PhrH pentapeptide; PhrK pentapeptide; NprX peptide; PapR peptide; AIP-2; AIP-3; AIP-4; AgrD peptide; AgrD1 peptide; GBAP; R-THMF

Related pathways
  Flagellar assembly
